MapMan bin: Phytohormone action > brassinosteroid > biosynthesis > 6-deoxocastasterone 6-oxidase (BR6OX)
Species: Petunia axillaris
Database: MapMan bin assignment (PLAZA 5.0)
Identifier: 11.3.1.5
Parent bin: Phytohormone action > brassinosteroid > biosynthesis

Genes assigned to this bin (2):
- Peaxi162Scf00166g00212
- Peaxi162Scf01197g00112
